Organism: Utricularia gibba
Source: MapMan bin assignment (PLAZA 5.0)

Component Tic55 (2):
unitig_0.g2818, unitig_747.g21894

Component Tic62 (1):
unitig_0.g71

MapMan bin: Protein translocation > chloroplast > inner envelope TIC translocation system > redox regulon complex
Identifier: 23.1.3.5
Parent bin: Protein translocation > chloroplast > inner envelope TIC translocation system
Child terms with annotated genes: Protein translocation > chloroplast > inner envelope TIC translocation system > redox regulon complex > component Tic55 (2); Protein translocation > chloroplast > inner envelope TIC translocation system > redox regulon complex > component Tic62 (1)
